A KEGG organism pathway
Organism: Brevundimonas sp. AJA228-03 (Prokaryotes > Bacteria > Alphaproteobacteria > Brevundimonas)
Projected from a reference pathway through KEGG orthologs, so not all of it need apply to this organism.

[Reaction sequence 1 (genes listed for only part of it)]
1) Chorismate <=> 4-Hydroxybenzoate. Reaction R01302. No gene is listed for this step.
2) 4-Hydroxybenzoate + all-trans-Polyprenyl diphosphate => 4-Hydroxy-3-polyprenylbenzoate. all-trans-Polyprenyl diphosphate + 4-Hydroxybenzoate <=> 4-Hydroxy-3-polyprenylbenzoate + Diphosphate (R05000, EC 2.5.1.39). Catalysed by 4-hydroxybenzoate polyprenyltransferase: HZ989_14480.
3) 4-Hydroxy-3-polyprenylbenzoate => 2-Polyprenylphenol. 2-Polyprenylphenol + CO2 <=> 4-Hydroxy-3-polyprenylbenzoate (R04985, EC 4.1.1.98). Catalysed by 4-hydroxy-3-polyprenylbenzoate decarboxylase: HZ989_09470; flavin prenyltransferase: HZ989_12665.
4) 2-Polyprenylphenol => 2-Polyprenyl-6-hydroxyphenol. Reaction R08768. No gene is listed for this step.
5) 2-Polyprenyl-6-hydroxyphenol => 2-Polyprenyl-6-methoxyphenol. 2-Polyprenyl-6-hydroxyphenol + S-Adenosyl-L-methionine <=> 2-Polyprenyl-6-methoxyphenol + S-Adenosyl-L-homocysteine (R08769, EC 2.1.1.222). Catalysed by 2-polyprenyl-6-hydroxyphenyl methylase / 3-demethylubiquinone-9 3-methyltransferase: ubiG (HZ989_03325).
6) 2-Polyprenyl-6-methoxyphenol => 2-Methoxy-6-all-trans-polyprenyl-1,4-benzoquinol. 2-Polyprenyl-6-methoxyphenol + Oxygen <=> 2-Methoxy-6-all-trans-polyprenyl-1,4-benzoquinol + H2O (R12658, EC 1.14.13.-). Catalysed by 2-octaprenyl-6-methoxyphenol hydroxylase: HZ989_02385.
7) 2-Methoxy-6-all-trans-polyprenyl-1,4-benzoquinol => 5-Methoxy-2-methyl-3-(all-trans-polyprenyl)benzene-1,4-diol. S-Adenosyl-L-methionine + 2-Methoxy-6-all-trans-polyprenyl-1,4-benzoquinol <=> S-Adenosyl-L-homocysteine + 5-Methoxy-2-methyl-3-(all-trans-polyprenyl)benzene-1,4-diol (R09737, EC 2.1.1.201). Catalysed by demethylmenaquinone methyltransferase / 2-methoxy-6-polyprenyl-1,4-benzoquinol methylase: HZ989_01890.
8) 5-Methoxy-2-methyl-3-(all-trans-polyprenyl)benzene-1,4-diol => 3-Demethylubiquinol. 5-Methoxy-2-methyl-3-(all-trans-polyprenyl)benzene-1,4-diol + Reduced acceptor + Oxygen <=> 3-Demethylubiquinol + Acceptor + H2O (R12067, EC 1.14.99.60). Catalysed by 3-demethoxyubiquinol 3-hydroxylase: HZ989_01490.
9) 3-Demethylubiquinol => Ubiquinol. S-Adenosyl-L-methionine + 3-Demethylubiquinol <=> S-Adenosyl-L-homocysteine + Ubiquinol (R12657, EC 2.1.1.64). Catalysed by 2-polyprenyl-6-hydroxyphenyl methylase / 3-demethylubiquinone-9 3-methyltransferase: ubiG.

[Further reactions]
- Demethylmenaquinol => Menaquinol. Demethylmenaquinol + S-Adenosyl-L-methionine <=> Menaquinol + S-Adenosyl-L-homocysteine (R09736, EC 2.1.1.163). Catalysed by demethylmenaquinone methyltransferase / 2-methoxy-6-polyprenyl-1,4-benzoquinol methylase: HZ989_01890.
- Phylloquinone => Phylloquinol. Phylloquinone + NADH + H+ <=> Phylloquinol + NAD+ (R03816, EC 1.6.5.2). Catalysed by NAD(P)H dehydrogenase (quinone): wrbA (HZ989_11310).
- Links 2-Polyprenyl-3-methyl-6-methoxy-1,4-benzoquinone and 2-Polyprenyl-3-methyl-5-hydroxy-6-methoxy-1,4-benzoquinone. 2-Polyprenyl-3-methyl-6-methoxy-1,4-benzoquinone + Reduced acceptor + Oxygen <=> 2-Polyprenyl-3-methyl-5-hydroxy-6-methoxy-1,4-benzoquinone + Acceptor + H2O (R08775, EC 1.14.13.-). Catalysed by 3-demethoxyubiquinol 3-hydroxylase: HZ989_01490.
- Menaquinone => Menaquinol. Menaquinone + H+ + NADH <=> Menaquinol + NAD+ (R02964, EC 1.6.5.2). Catalysed by NAD(P)H dehydrogenase (quinone): wrbA.
- 3-(4-Hydroxyphenyl)pyruvate => Homogentisate. 3-(4-Hydroxyphenyl)pyruvate + Oxygen <=> Homogentisate + CO2 (R02521, EC 1.13.11.27). Catalysed by 4-hydroxyphenylpyruvate dioxygenase: hppD (HZ989_00705).
- 2-Polyprenyl-6-methoxyphenol + Oxygen <=> 2-Polyprenyl-6-methoxy-1,4-benzoquinone + H2O (R08773, EC 1.14.13.-). Catalysed by 2-octaprenyl-6-methoxyphenol hydroxylase: HZ989_02385.
- 2-Polyprenyl-6-methoxy-1,4-benzoquinone + S-Adenosyl-L-methionine <=> 2-Polyprenyl-3-methyl-6-methoxy-1,4-benzoquinone + S-Adenosyl-L-homocysteine (R08774). Catalysed by demethylmenaquinone methyltransferase / 2-methoxy-6-polyprenyl-1,4-benzoquinol methylase: HZ989_01890.

This pathway is Ubiquinone and other terpenoid-quinone biosynthesis - Brevundimonas sp. AJA228-03.
KEGG pathway brea00130
Class: Metabolism > Metabolism of cofactors and vitamins
